Adenosylcobalamin biosynthesis in Flavobacterium reichenbachii

Class: Cofactor biosynthesis. Proteins placed by automatic annotation (unreviewed entries).

Sub-pathway: adenosylcobalamin from cob(II)yrinate a,c-diamide
Step 2 of 7: corrinoid adenosyltransferase (EC 2.5.1.17). Genes: IW19_24395 (A0A085ZDC0)
  2 cob(II)alamin + reduced [electron-transfer flavoprotein] + 2 ATP = 2 adenosylcob(III)alamin + 2 triphosphate + oxidized [electron-transfer flavoprotein] + 3 H(+) [RHEA:28671]
  2 cob(II)yrinate a,c diamide + reduced [electron-transfer flavoprotein] + 2 ATP = 2 adenosylcob(III)yrinate a,c-diamide + 2 triphosphate + oxidized [electron-transfer flavoprotein] + 3 H(+) [RHEA:11528]
